Cell cycle organisation > DNA replication > elongation > single-stranded-DNA binding RPA complex
Populus trichocarpa, MapMan bin assignment (PLAZA 5.0)

Identifier: 13.2.3.5
Parent bin: Cell cycle organisation > DNA replication > elongation
Child terms with annotated genes: Cell cycle organisation > DNA replication > elongation > single-stranded-DNA binding RPA complex > component RPA1 (3); Cell cycle organisation > DNA replication > elongation > single-stranded-DNA binding RPA complex > component RPA2 (3); Cell cycle organisation > DNA replication > elongation > single-stranded-DNA binding RPA complex > component RPA3 (3)

Cell cycle organisation > DNA replication > elongation > single-stranded-DNA binding RPA complex > component RPA1 (3):
LOC18105740, LOC18107702, LOC7491902

Cell cycle organisation > DNA replication > elongation > single-stranded-DNA binding RPA complex > component RPA2 (3):
LOC18100495, LOC18100764, LOC7488964

Cell cycle organisation > DNA replication > elongation > single-stranded-DNA binding RPA complex > component RPA3 (3):
- LOC7492250 (replication protein A 14 kDa subunit A)
- LOC7475895 (replication protein A 14 kDa subunit B-like)
- LOC18100634 (replication protein A 14 kDa subunit A)
